IMPORTMODELS (hanpo-GEM): Pentose phosphate pathway
Organism: Rhodotorula toruloides
21 reactions and 18 genes.

- D-fructose 1-phosphate <=> D-glyceraldehyde + dihydroxyacetone phosphate in the cytoplasm. D-fructose 1-phosphate D-glyceraldehyde-3-phosphate-lyase (EC 4.1.2.13), encoded by RHTO_03043. Included by getModelFromHomology
- D-fructose 1,6-bisphosphate <=> dihydroxyacetone phosphate + glyceraldehyde 3-phosphate in the cytoplasm. fructose-bisphosphate aldolase (EC 4.1.2.13), encoded by RHTO_03043. Included by getModelFromHomology
- sedoheptulose 1,7-bisphosphate <=> D-erythrose 4-phosphate + dihydroxyacetone phosphate in the cytoplasm. sedoheptulose 1,7-bisphosphate D-glyceraldehyde-3-phosphate-lyase (EC 4.1.2.13), encoded by RHTO_03043. Included by getModelFromHomology
- glyceraldehyde 3-phosphate + sedoheptulose 7-phosphate <=> D-erythrose 4-phosphate + D-fructose 6-phosphate in the cytoplasm. transaldolase (EC 2.2.1.2), encoded by RHTO_06955. Included by getModelFromHomology
- D-erythrose 4-phosphate + D-xylulose 5-phosphate <=> D-fructose 6-phosphate + glyceraldehyde 3-phosphate in the cytoplasm. transketolase 2 (EC 2.2.1.1), encoded by RHTO_03248 or RHTO_03251. Included by getModelFromHomology
- D-glucose 6-phosphate <=> D-fructose 6-phosphate in the cytoplasm. glucose-6-phosphate isomerase (EC 5.3.1.9), encoded by RHTO_04058. Included by getModelFromHomology
- ATP + D-fructose 6-phosphate => ADP + D-fructose 1,6-bisphosphate + H+ in the cytoplasm. phosphofructokinase (EC 2.7.1.11), encoded by RHTO_00494. Included by getModelFromHomology
- D-fructose 1,6-bisphosphate + H2O => D-fructose 6-phosphate + phosphate in the cytoplasm. fructose-bisphosphatase (EC 3.1.3.11), encoded by RHTO_03046. Included by getModelFromHomology
- D-xylulose 5-phosphate + ribose-5-phosphate <=> glyceraldehyde 3-phosphate + sedoheptulose 7-phosphate in the cytoplasm. transketolase 1 (EC 2.2.1.1), encoded by RHTO_03248 or RHTO_03251. Included by getModelFromHomology
- D-xylulose 5-phosphate + phosphate <=> acetyl-phosphate + glyceraldehyde 3-phosphate + H2O in the cytoplasm. phosphoketolase (EC 4.1.2.9), encoded by RHTO_04463.
- ATP + sedoheptulose 7-phosphate => ADP + H+ + sedoheptulose 1,7-bisphosphate in the cytoplasm. phosphofructokinase (s7p) (EC 2.7.1.11), encoded by RHTO_00494. Included by getModelFromHomology
- 2-deoxy-D-ribose + ATP => 2-deoxy-D-ribose 5-phosphate + ADP + H+ in the cytoplasm. deoxyribokinase (EC 2.7.1.15), encoded by RHTO_07507. Included by getModelFromHomology
- D-glucose 6-phosphate + NADP(+) => 6-O-phosphono-D-glucono-1,5-lactone + H+ + NADPH in the cytoplasm. glucose 6-phosphate dehydrogenase (EC 1.1.1.49), encoded by RHTO_07853. Included by getModelFromHomology
- 6-O-phosphono-D-glucono-1,5-lactone + H2O => 6-phospho-D-gluconate + H+ in the cytoplasm. 6-phosphogluconolactonase (EC 3.1.1.31), encoded by RHTO_07939. Included by getModelFromHomology
- 6-phospho-D-gluconate + NADP(+) => CO2 + D-ribulose 5-phosphate + NADPH in the cytoplasm. phosphogluconate dehydrogenase (EC 1.1.1.44), encoded by RHTO_02788. Included by getModelFromHomology
- D-ribulose 5-phosphate <=> ribose-5-phosphate in the cytoplasm. ribose-5-phosphate isomerase (EC 5.3.1.6), encoded by RHTO_06311. Included by getModelFromHomology
- alpha-D-ribose 1-phosphate(2-) <=> ribose-5-phosphate in the cytoplasm. phosphopentomutase (EC 5.4.2.2, 5.4.2.7), encoded by RHTO_01766 or RHTO_07820. Included by getModelFromHomology
- ATP + ribose-5-phosphate => AMP + H+ + PRPP in the cytoplasm. phosphoribosylpyrophosphate synthetase (EC 2.7.6.1), encoded by RHTO_02591 or RHTO_04328. Included by getModelFromHomology
- D-ribulose 5-phosphate <=> D-xylulose 5-phosphate in the cytoplasm. ribulose 5-phosphate 3-epimerase (EC 5.1.3.1), encoded by RHTO_05984. Included by getModelFromHomology
- D-glucose 6-phosphate <=> D-glucose 1-phosphate in the cytoplasm. phosphoglucomutase (EC 5.4.2.2), encoded by RHTO_07820. Included by getModelFromHomology
- ATP + D-ribose => ADP + H+ + ribose-5-phosphate in the cytoplasm. ribokinase (EC 2.7.1.15), encoded by RHTO_07507. Included by getModelFromHomology